Organism: Zoogloea ramigera. Proteins placed by automatic annotation (unreviewed entries).

Member: acyl phosphate:glycerol-3-phosphate acyltransferase (EC 2.3.1.275). Genes: plsY (ZRA01_09820, A0A4Y4CSY5)
  an acyl phosphate + sn-glycerol 3-phosphate = a 1-acyl-sn-glycero-3-phosphate + phosphate [RHEA:34075]
Member: phosphate acyltransferase (EC 2.3.1.274). Genes: plsX (ZRA01_11880, A0A4Y4CQ71)
  a fatty acyl-[ACP] + phosphate = an acyl phosphate + holo-[ACP] [RHEA:42292]

Pathway: phospholipid metabolism (lipid metabolism) in Zoogloea ramigera.
